One subsystem of EMBL GEMs Flammeovirga pacifica WPAGA1, a genome-scale metabolic model of Flammeovirga pacifica WPAGA1: 5 reactions and 4 genes.
The model file names no subsystems; reactions are grouped by the subsystem or pathway that their identifiers have in BiGG, VMH, KEGG or MetaCyc, so a group may be only a fragment of its pathway.

1. Nicotinamide ribonucleotide phosphohydrolase, EC 3.1.3.5
   H2O + NMN => Phosphate + N Ribosylnicotinamide C11H15N2O5  (cytosol)
   Genes: WP_044222438.1 or WP_071397049.1

2. Purine nucleoside phosphorylase, EC 2.4.2.1
   Phosphate + N Ribosylnicotinamide C11H15N2O5 <=> H+ + Nicotinamide + Alpha-D-Ribose 1-phosphate  (cytosol)
   Genes: WP_044221641.1 or WP_044221974.1

3. Nucleotide phosphatase, EC 2.4.2.1
   H+ + Nicotinate + Alpha-D-Ribose 1-phosphate => Phosphate + Nicotinate D-ribonucleoside  (cytosol)
   Genes: WP_044221641.1

4. Nicotinate D-ribonucleotide synthase (ATP), EC 2.7.1.173
   ATP + Nicotinate D-ribonucleoside => ADP + H+ + Nicotinate D-ribonucleotide  (cytosol)

5. 5'-nucleotidase, EC 3.1.3.5
   H2O + Nicotinate D-ribonucleotide => Phosphate + Nicotinate D-ribonucleoside  (cytosol)
   Genes: WP_044222438.1 or WP_071397049.1

Genes: WP_044222438.1, WP_071397049.1, WP_044221641.1, WP_044221974.1

Subsystem: NAD Metabolism